Glutamate metabolism in Nocardia harenae NBRC 108248
Subsystem of EMBL GEMs Nocardia harenae NBRC 108248, a genome-scale metabolic model of Nocardia harenae NBRC 108248. It holds 5 reactions and 8 genes.
The model file names no subsystems; reactions are grouped by the subsystem or pathway that their identifiers have in BiGG, VMH, KEGG or MetaCyc, so a group may be only a fragment of its pathway.

- ATP + L-Glutamate + Ammonium → ADP + L-Glutamine + H+ + Phosphate in the cytosol. Glutamine synthetase (EC 6.3.1.2), encoded by WP_067660249.1.
- 2-Oxoglutarate + L-Glutamine + H+ + NADPH → 2 L-Glutamate + NADP+ in the cytosol. Glutamate synthase (NADPH) (EC 1.4.1.13), encoded by (WP_067648634.1 and WP_067648637.1) or (WP_067654444.1 and WP_067660256.1).
- L-Glutamate + H+ → 4-Aminobutanoate + CO2 in the cytosol. Glutamate Decarboxylase (EC 4.1.1.15), encoded by WP_067653290.1.
- L-Glutamate + H2O + NAD+ → 2-Oxoglutarate + H+ + NADH + Ammonium in the cytosol. Glutamate dehydrogenase  NAD (EC 1.4.1.4), encoded by WP_067654466.1 or WP_084505806.1.
- L-Glutamate + H2O + NADP+ ⇌ 2-Oxoglutarate + H+ + NADPH + Ammonium in the cytosol. Glutamate dehydrogenase (NADP) (EC 1.4.1.4), encoded by WP_084505806.1.

Genes: WP_067660249.1, WP_067653290.1, WP_067654466.1, WP_084505806.1, WP_067648634.1, WP_067648637.1, WP_067654444.1, WP_067660256.1